Organism: Beta vulgaris
Source: MapMan bin assignment (PLAZA 5.0)

Genes assigned to this bin (1):
- EL10Ac3g06238

MapMan bin: Lipid metabolism > lipid trafficking > endoplasmic reticulum-plastid lipid transfer > lipid trafficking cofactor (TGD4)
Identifier: 5.8.2.3
Parent bin: Lipid metabolism > lipid trafficking > endoplasmic reticulum-plastid lipid transfer
